Organism: Segatella maculosa OT 289. Proteins placed by automatic annotation (unreviewed entries).

Member: lipid IVA 3-deoxy-D-manno-octulosonic acid transferase (EC 2.4.99.12). Genes: HMPREF9944_01772 (H1HNM8)
  lipid IVA (E. coli) + CMP-3-deoxy-beta-D-manno-octulosonate = alpha-Kdo-(2->6)-lipid IVA (E. coli) + CMP + H(+) [RHEA:28066]

Pathway: LPS core biosynthesis (bacterial outer membrane biogenesis) in Segatella maculosa OT 289.
